A KEGG organism pathway
Organism: Apilactobacillus bombintestini (Prokaryotes > Bacteria > Bacilli > Apilactobacillus)
Derived from the reference map by orthology, which does not show that the pathway is active here.

[Reaction sequence 1]
Step 1: Glycerone phosphate <=> D-Glyceraldehyde 3-phosphate. D-Glyceraldehyde 3-phosphate <=> Glycerone phosphate (R01015, EC 5.3.1.1). Catalysed by triosephosphate isomerase (TIM): D7I45_04920.
Step 2: D-Glyceraldehyde 3-phosphate <=> 3-Phospho-D-glyceroyl phosphate. D-Glyceraldehyde 3-phosphate + Orthophosphate + NAD+ <=> 3-Phospho-D-glyceroyl phosphate + NADH + H+ (R01061, EC 1.2.1.12). Catalysed by glyceraldehyde 3-phosphate dehydrogenase (phosphorylating): gap (D7I45_04930).
Step 3: 3-Phospho-D-glyceroyl phosphate <=> 3-Phospho-D-glycerate. ATP + 3-Phospho-D-glycerate <=> ADP + 3-Phospho-D-glyceroyl phosphate (R01512, EC 2.7.2.3). Catalysed by phosphoglycerate kinase: D7I45_04925.
Step 4: 3-Phospho-D-glycerate <=> 2-Phospho-D-glycerate. 2-Phospho-D-glycerate <=> 3-Phospho-D-glycerate (R01518, EC 5.4.2.11). Catalysed by 2,3-bisphosphoglycerate-dependent phosphoglycerate mutase: D7I45_05240, D7I45_05630.
Step 5: 2-Phospho-D-glycerate <=> Phosphoenolpyruvate. 2-Phospho-D-glycerate <=> Phosphoenolpyruvate + H2O (R00658, EC 4.2.1.11). Catalysed by enolase 1/2/3: eno (D7I45_04915).
Step 6: Phosphoenolpyruvate => Pyruvate. ATP + Pyruvate <=> ADP + Phosphoenolpyruvate (R00200, EC 2.7.1.40). Catalysed by pyruvate kinase: pyk (D7I45_03180).

[Reaction sequence 2 (genes listed for only part of it)]
Step 1: alpha-D-Glucose => alpha-D-Glucose 6-phosphate. ATP + alpha-D-Glucose <=> ADP + alpha-D-Glucose 6-phosphate (R01786, EC 2.7.1.2). Catalysed by glucokinase: D7I45_03410.
Step 2: alpha-D-Glucose 6-phosphate <=> D-Fructose 6-phosphate (R13199, EC 5.3.1.9). Catalysed by glucose-6-phosphate isomerase: D7I45_06125.
Step 3: D-Fructose 6-phosphate => D-Fructose 1,6-bisphosphate. Reaction R00756 or R05805. No gene is listed for this step.
Step 4: D-Fructose 1,6-bisphosphate <=> Glycerone phosphate + D-Glyceraldehyde 3-phosphate. Reaction R01068. No gene is listed for this step.
Step 5: Glycerone phosphate <=> D-Glyceraldehyde 3-phosphate. Reaction R01015 (D7I45_04920), as in step 1 of reaction sequence 1.
Step 6: D-Glyceraldehyde 3-phosphate <=> 3-Phospho-D-glyceroyl phosphate. Reaction R01061 (gap), as in step 2 of reaction sequence 1.
Step 7: 3-Phospho-D-glyceroyl phosphate <=> 3-Phospho-D-glycerate. Reaction R01512 (D7I45_04925), as in step 3 of reaction sequence 1.
Step 8: 3-Phospho-D-glycerate <=> 2-Phospho-D-glycerate. Reaction R01518 (D7I45_05240, D7I45_05630), as in step 4 of reaction sequence 1.
Step 9: 2-Phospho-D-glycerate <=> Phosphoenolpyruvate. Reaction R00658 (eno), as in step 5 of reaction sequence 1.
Step 10: Phosphoenolpyruvate => Pyruvate. Reaction R00200 (pyk), as in step 6 of reaction sequence 1.

[Further reactions]
- beta-D-Glucose => beta-D-Glucose 6-phosphate. ATP + beta-D-Glucose <=> ADP + beta-D-Glucose 6-phosphate (R01600, EC 2.7.1.2). Catalysed by glucokinase: D7I45_03410.
- alpha-D-Glucose 6-phosphate <=> beta-D-Glucose 6-phosphate (R02739, EC 5.3.1.9). Catalysed by glucose-6-phosphate isomerase: D7I45_06125.
- alpha-D-Glucose 6-phosphate <=> beta-D-Fructose 6-phosphate (R02740, EC 5.3.1.9). Catalysed by glucose-6-phosphate isomerase: D7I45_06125.
- (S)-Lactate <=> Pyruvate. (S)-Lactate + NAD+ <=> Pyruvate + NADH + H+ (R00703, EC 1.1.1.27). Catalysed by L-lactate dehydrogenase: D7I45_05420.
- Ethanol <=> Acetaldehyde. Ethanol + NAD+ <=> Acetaldehyde + NADH + H+ (R00754, EC 1.1.1.1). Catalysed by acetaldehyde dehydrogenase / alcohol dehydrogenase: D7I45_00610; alcohol dehydrogenase, propanol-preferring: adhP (D7I45_01785).
- D-Glucose 1-phosphate <=> alpha-D-Glucose 6-phosphate (R00959, EC 5.4.2.2). Catalysed by phosphoglucomutase: D7I45_01220.

The pathway described above: Glycolysis / Gluconeogenesis - Apilactobacillus bombintestini
KEGG pathway abom00010
Class: Metabolism > Carbohydrate metabolism

[Modules complete in this genome]
- Glycolysis, core module involving three-carbon compounds (M00002)
